Clusters of the STRING functional association network
Organism: Malus domestica
Each line gives the genes, then the name.

DVH24_029145, DVH24_023919, DVH24_017762, DVH24_004147, DVH24_005272 -> Agglutinin domain, and Phytocyanin
DVH24_015431, DVH24_029060, DVH24_030077, DVH24_016627, DVH24_029063, DVH24_019356, DVH24_001658, DVH24_029896, DVH24_039493, DVH24_023440, DVH24_039599, DVH24_040029, DVH24_023645, DVH24_002270, DVH24_005072, DVH24_005193, DVH24_034980, DVH24_005198, DVH24_005195, DVH24_027309, DVH24_003299, DVH24_041726, DVH24_003301, DVH24_027312, DVH24_028638, DVH24_042199, DVH24_035162, DVH24_021062, DVH24_015835, DVH24_015830, DVH24_015840, DVH24_015838, DVH24_008802, DVH24_008206, DVH24_008204, DVH24_010363, DVH24_011801, DVH24_006357, DVH24_006356, DVH24_039122, DVH24_006368, DVH24_006363, DVH24_017739, DVH24_018410, DVH24_039199, DVH24_017686, DVH24_006300, DVH24_006360, DVH24_023071, DVH24_026258, DVH24_023338 -> Mixed, incl. Maintenance of root meristem identity, and Response to benzoic acid
DVH24_015431, DVH24_029060, DVH24_030077, DVH24_029063, DVH24_019356, DVH24_001658, DVH24_029896, DVH24_039493, DVH24_023440, DVH24_039599, DVH24_040029, DVH24_023645, DVH24_002270, DVH24_005072, DVH24_005193, DVH24_034980, DVH24_005198, DVH24_005195, DVH24_027309, DVH24_003299, DVH24_041726, DVH24_003301, DVH24_027312, DVH24_042199, DVH24_035162, DVH24_021062, DVH24_015835, DVH24_015830, DVH24_015840, DVH24_015838, DVH24_008802, DVH24_008204, DVH24_010363, DVH24_011801, DVH24_006357, DVH24_039122, DVH24_006368, DVH24_006363, DVH24_017739, DVH24_018410, DVH24_017686, DVH24_006300, DVH24_006360, DVH24_023071, DVH24_026258, DVH24_023338 -> Mixed, incl. Maintenance of root meristem identity, and Response to benzoic acid
DVH24_015431, DVH24_029060, DVH24_030077, DVH24_029063, DVH24_019356, DVH24_001658, DVH24_029896, DVH24_039493, DVH24_023440, DVH24_039599, DVH24_040029, DVH24_023645, DVH24_005072, DVH24_005193, DVH24_034980, DVH24_005198, DVH24_005195, DVH24_027309, DVH24_003299, DVH24_003301, DVH24_027312, DVH24_042199, DVH24_035162, DVH24_021062, DVH24_015835, DVH24_015830, DVH24_015838, DVH24_008204, DVH24_010363, DVH24_011801, DVH24_006357, DVH24_039122, DVH24_006368, DVH24_006363, DVH24_017739, DVH24_018410, DVH24_017686, DVH24_006360, DVH24_023071, DVH24_026258, DVH24_023338 -> Mixed, incl. Maintenance of root meristem identity, and Response to benzoic acid
DVH24_015431, DVH24_029063, DVH24_019356, DVH24_001658, DVH24_039493, DVH24_023440, DVH24_039599, DVH24_040029, DVH24_023645, DVH24_005072, DVH24_005193, DVH24_034980, DVH24_005198, DVH24_027309, DVH24_003299, DVH24_003301, DVH24_027312, DVH24_042199, DVH24_035162, DVH24_015835, DVH24_015830, DVH24_015838, DVH24_008204, DVH24_010363, DVH24_006357, DVH24_039122, DVH24_006368, DVH24_006363, DVH24_017739, DVH24_018410, DVH24_017686, DVH24_006360, DVH24_023071, DVH24_026258, DVH24_023338 -> Mixed, incl. Maintenance of root meristem identity, and Response to benzoic acid
DVH24_029063, DVH24_019356, DVH24_001658, DVH24_039493, DVH24_023440, DVH24_040029, DVH24_023645, DVH24_005072, DVH24_005193, DVH24_034980, DVH24_027309, DVH24_003299, DVH24_003301, DVH24_027312, DVH24_042199, DVH24_035162, DVH24_015835, DVH24_015830, DVH24_015838, DVH24_008204, DVH24_010363, DVH24_006357, DVH24_039122, DVH24_006363, DVH24_018410, DVH24_017686, DVH24_023071, DVH24_026258, DVH24_023338 -> Mixed, incl. Maintenance of root meristem identity, and Response to benzoic acid
DVH24_029063, DVH24_019356, DVH24_001658, DVH24_039493, DVH24_023440, DVH24_040029, DVH24_023645, DVH24_005072, DVH24_005193, DVH24_034980, DVH24_027309, DVH24_003301, DVH24_027312, DVH24_042199, DVH24_035162, DVH24_015835, DVH24_015838, DVH24_008204, DVH24_010363, DVH24_006357, DVH24_039122, DVH24_026258, DVH24_023338 -> Mixed, incl. Maintenance of root meristem identity, and Response to benzoic acid
DVH24_019356, DVH24_001658, DVH24_023440, DVH24_040029, DVH24_023645, DVH24_005193, DVH24_034980, DVH24_027309, DVH24_027312, DVH24_042199, DVH24_035162, DVH24_015835, DVH24_015838, DVH24_010363, DVH24_039122, DVH24_026258, DVH24_023338 -> Mixed, incl. Response to benzoic acid, and phosphatidylinositol-3,4,5-trisphosphate 3-phosphatase activity
DVH24_019356, DVH24_023440, DVH24_023645, DVH24_005193, DVH24_027309, DVH24_027312, DVH24_035162, DVH24_015838, DVH24_010363, DVH24_026258, DVH24_023338 -> Mixed, incl. Response to benzoic acid, and phosphatidylinositol-3,4,5-trisphosphate 3-phosphatase activity
DVH24_023440, DVH24_027309, DVH24_027312, DVH24_035162, DVH24_026258, DVH24_023338 -> Response to benzoic acid, and phosphatidylinositol-3,4,5-trisphosphate 3-phosphatase activity
DVH24_030675, DVH24_028988, DVH24_036294, DVH24_035545, DVH24_014876, DVH24_015112 -> Meiosis regulator and mRNA stability factor 1, and LURP-one-related
DVH24_030842, DVH24_015520, DVH24_017249, DVH24_011495, DVH24_014488 -> Cysteine oxygenase/2-aminoethanethiol dioxygenase, and Squamosa promoter-binding-like protein
DVH24_027419, DVH24_013242, DVH24_013243, DVH24_024415, DVH24_038013, DVH24_028860 -> Importin repeat 6, and Dual specificity phosphatase, catalytic domain
DVH24_028217, DVH24_017337, DVH24_032293, DVH24_009972, DVH24_011415 -> Alcohol dehydrogenase transcription factor Myb/SANT-like, and Protein of unknown function, DUF573
DVH24_012687, DVH24_020498, DVH24_020495, DVH24_015841, DVH24_002891 -> Transcription factor RKD-like, and Serine/threonine phosphatases, family 2C, catalytic domain
DVH24_027557, DVH24_007390, DVH24_012464, DVH24_029130, DVH24_042753, DVH24_029482, DVH24_019521, DVH24_005138, DVH24_003432, DVH24_003533, DVH24_003439, DVH24_017101, DVH24_032977, DVH24_017117, DVH24_017127, DVH24_000414, DVH24_042362, DVH24_020710, DVH24_006887, DVH24_008131, DVH24_011210, DVH24_021452, DVH24_021544, DVH24_038571, DVH24_004306, DVH24_017751, DVH24_004215, DVH24_018160 -> Mixed, incl. UspA, and Small G protein signalling modulator 1/2, Rab-binding domain
DVH24_027557, DVH24_007390, DVH24_029130, DVH24_029482, DVH24_003439, DVH24_000414, DVH24_008131, DVH24_011210, DVH24_017751, DVH24_004215, DVH24_018160 -> Mixed, incl. Small G protein signalling modulator 1/2, Rab-binding domain, and MIZ/SP-RING zinc finger
DVH24_027557, DVH24_029130, DVH24_000414, DVH24_008131, DVH24_017751, DVH24_018160 -> Mixed, incl. Small G protein signalling modulator 1/2, Rab-binding domain, and MIZ/SP-RING zinc finger
DVH24_027576, DVH24_029557, DVH24_019700, DVH24_004882, DVH24_022131, DVH24_017505, DVH24_007994, DVH24_011260, DVH24_035619, DVH24_004156 -> Mixed, incl. DEAD/DEAH box helicase, and Helicase conserved C-terminal domain
DVH24_007390, DVH24_029482, DVH24_003439, DVH24_011210, DVH24_004215 -> ADP-ribosylation factor GTPase-activating protein AGD11/12/13, and Pollen sperm cell differentiation
DVH24_027576, DVH24_004882, DVH24_007994, DVH24_011260, DVH24_035619 -> Mixed, incl. DEAD/DEAH box helicase, and Helicase conserved C-terminal domain
DVH24_012464, DVH24_042753, DVH24_019521, DVH24_005138, DVH24_003533, DVH24_017101, DVH24_032977, DVH24_017117, DVH24_042362, DVH24_020710, DVH24_006887, DVH24_021452, DVH24_038571, DVH24_004306 -> Mixed, incl. Universal stress protein A family, and RNA cap guanine-N2 methyltransferase
DVH24_005138, DVH24_003533, DVH24_017101, DVH24_042362, DVH24_021452, DVH24_004306 -> Universal stress protein PHOS32/34, and UspA
DVH24_029991, DVH24_029992, DVH24_029994, DVH24_040239, DVH24_005039, DVH24_009411, DVH24_032981, DVH24_032991, DVH24_035410, DVH24_035407, DVH24_026336, DVH24_026345, DVH24_026342, DVH24_018127, DVH24_023213, DVH24_026339, DVH24_026349 -> Mixed, incl. Arabidopsis broad-spectrum mildew resistance protein RPW8, and Zinc-finger CCCH domain
DVH24_029991, DVH24_029992, DVH24_029994, DVH24_005039, DVH24_009411, DVH24_032991, DVH24_026336, DVH24_026345, DVH24_026342, DVH24_026349 -> Arabidopsis broad-spectrum mildew resistance protein RPW8, and C-JID domain
DVH24_029992, DVH24_005039, DVH24_032991, DVH24_026345, DVH24_026349 -> Arabidopsis broad-spectrum mildew resistance protein RPW8, and C-JID domain
DVH24_031357, DVH24_028068, DVH24_015730, DVH24_015731, DVH24_007468, DVH24_007467, DVH24_007469, DVH24_012994, DVH24_016354, DVH24_012967, DVH24_029738, DVH24_039514, DVH24_019032, DVH24_019049, DVH24_023726, DVH24_002374, DVH24_035061, DVH24_035060, DVH24_036493, DVH24_036848, DVH24_042106, DVH24_042104, DVH24_021789, DVH24_042105, DVH24_022218, DVH24_000117, DVH24_022036, DVH24_037672, DVH24_034583, DVH24_020122, DVH24_020146, DVH24_020577, DVH24_042571, DVH24_013951, DVH24_024292, DVH24_024291, DVH24_009728, DVH24_010015, DVH24_008928, DVH24_010695, DVH24_009724, DVH24_011221, DVH24_035819, DVH24_001165, DVH24_015085, DVH24_001358, DVH24_030394, DVH24_006276, DVH24_038028, DVH24_038029, DVH24_025656, DVH24_018510, DVH24_038989, DVH24_026007, DVH24_026008, DVH24_022428, DVH24_023355 -> Mixed, incl. Amino acid/polyamine transporter I, and Vacuolar protein sorting-associated protein 62
DVH24_031357, DVH24_015730, DVH24_015731, DVH24_012994, DVH24_012967, DVH24_029738, DVH24_039514, DVH24_019049, DVH24_023726, DVH24_002374, DVH24_035061, DVH24_035060, DVH24_036493, DVH24_042106, DVH24_042104, DVH24_021789, DVH24_042105, DVH24_022218, DVH24_000117, DVH24_022036, DVH24_037672, DVH24_034583, DVH24_020122, DVH24_020146, DVH24_020577, DVH24_042571, DVH24_024292, DVH24_009728, DVH24_010015, DVH24_008928, DVH24_010695, DVH24_009724, DVH24_011221, DVH24_035819, DVH24_001165, DVH24_015085, DVH24_001358, DVH24_030394, DVH24_006276, DVH24_038028, DVH24_038029, DVH24_025656, DVH24_018510, DVH24_026007, DVH24_026008, DVH24_022428, DVH24_023355 -> Amino acid/polyamine transporter I, and Amino acid transport across the plasma membrane
DVH24_015730, DVH24_015731, DVH24_012994, DVH24_029738, DVH24_039514, DVH24_019049, DVH24_023726, DVH24_002374, DVH24_035061, DVH24_035060, DVH24_042106, DVH24_042104, DVH24_021789, DVH24_042105, DVH24_022218, DVH24_022036, DVH24_034583, DVH24_020122, DVH24_020577, DVH24_024292, DVH24_009728, DVH24_010015, DVH24_008928, DVH24_010695, DVH24_009724, DVH24_011221, DVH24_035819, DVH24_001165, DVH24_001358, DVH24_006276, DVH24_038028, DVH24_038029, DVH24_018510, DVH24_022428, DVH24_023355 -> Amino acid/polyamine transporter I, and eNOS activation
DVH24_012994, DVH24_029738, DVH24_019049, DVH24_023726, DVH24_035061, DVH24_042106, DVH24_042104, DVH24_021789, DVH24_042105, DVH24_022218, DVH24_022036, DVH24_034583, DVH24_020122, DVH24_020577, DVH24_009728, DVH24_010015, DVH24_008928, DVH24_010695, DVH24_009724, DVH24_011221, DVH24_035819, DVH24_001165, DVH24_006276, DVH24_038028, DVH24_038029, DVH24_018510, DVH24_022428, DVH24_023355 -> Amino acid/polyamine transporter I, and Chloroplast accumulation movement
DVH24_019049, DVH24_035061, DVH24_042104, DVH24_021789, DVH24_042105, DVH24_022036, DVH24_034583, DVH24_010015, DVH24_010695, DVH24_011221, DVH24_035819, DVH24_001165, DVH24_006276, DVH24_038029, DVH24_023355 -> Amino acid permease
DVH24_019049, DVH24_035061, DVH24_042104, DVH24_021789, DVH24_042105, DVH24_022036, DVH24_034583, DVH24_010695, DVH24_035819, DVH24_038029 -> Amino acid permease
DVH24_019049, DVH24_042104, DVH24_021789, DVH24_042105, DVH24_022036 -> Cationic amino acid transporter, C-terminal, and Polyamine transporter RMV1-like
DVH24_029557, DVH24_019700, DVH24_022131, DVH24_017505, DVH24_004156 -> Mixed, incl. DEAD/DEAH box helicase, and Maturation of 5.8S rRNA from tricistronic rRNA transcript (SSU-rRNA, 5.8S rRNA, LSU-rRNA)
DVH24_012994, DVH24_023726, DVH24_020122, DVH24_020577, DVH24_009728, DVH24_008928, DVH24_009724, DVH24_038028, DVH24_022428 -> Mixed, incl. Polyamine transporter RMV1-like, and Starch synthase activity
DVH24_015730, DVH24_015731, DVH24_039514, DVH24_024292, DVH24_001358 -> eNOS activation, and Amino acid permease, conserved site
DVH24_031357, DVH24_012967, DVH24_036493, DVH24_000117, DVH24_037672, DVH24_020146, DVH24_042571, DVH24_015085, DVH24_026007, DVH24_026008 -> Mixed, incl. 3-phosphoshikimate 1-carboxyvinyltransferase activity, and Atypical Arm repeat
DVH24_031357, DVH24_036493, DVH24_000117, DVH24_042571, DVH24_015085 -> Atypical Arm repeat, and Plastid outer membrane
DVH24_007468, DVH24_007467, DVH24_007469, DVH24_016354, DVH24_038989 -> Alanine transport, and Gamma-aminobutyric acid transport
DVH24_037068, DVH24_025407, DVH24_018800, DVH24_041239, DVH24_031945 -> Transmembrane protein 230, and Vacuolar sorting-associated protein 13, N-terminal
